One subsystem of EMBL GEMs Lactobacillus aviarius subsp aviarius DSM 20655, a genome-scale metabolic model of Lactobacillus aviarius subsp aviarius DSM 20655: 23 reactions and 23 genes.
The model file names no subsystems; reactions are grouped by the subsystem or pathway that their identifiers have in BiGG, VMH, KEGG or MetaCyc, so a group may be only a fragment of its pathway.

reaction | equation | compartment | EC | gene rule | PMID
Phosphoribosylaminoimidazole carboxylase (mutase rxn) | 5-amino-1-(5-phospho-D-ribosyl)imidazole-4-carboxylate <-> 5-phosphoribosyl-5-carboxyaminoimidazole | cytosol | 5.4.99.18 | WP_057827323.1 | -
Aspartate carbamoyltransferase | L-Aspartate + Carbamoyl phosphate -> N-Carbamoyl-L-aspartate + H+ + Phosphate | cytosol | 2.1.3.2 | WP_057827337.1 | -
Dihydroorotase | (S)-Dihydroorotate + H2O <-> N-Carbamoyl-L-aspartate + H+ | cytosol | 3.5.2.3 | WP_057827338.1 | -
CTP synthase (glutamine) | ATP + L-Glutamine + H2O + UTP -> ADP + CTP + L-Glutamate + 2 H+ + Phosphate | cytosol | 6.3.4.2 | WP_057826946.1 | -
Dihydoorotic acid dehydrogenase  irreversible | (S)-Dihydroorotate + O2 -> Hydrogen peroxide + Orotate | cytosol | 1.3.99.11 | - | -
Orotate phosphoribosyltransferase | Orotidine 5'-phosphate + Diphosphate <-> Orotate + 5-Phospho-alpha-D-ribose 1-diphosphate | cytosol | 2.4.2.10 | WP_057827342.1 | -
Glutamine phosphoribosyldiphosphate amidotransferase | L-Glutamine + H2O + 5-Phospho-alpha-D-ribose 1-diphosphate -> L-Glutamate + Diphosphate + 5-Phospho-beta-D-ribosylamine | cytosol | 2.4.2.14 | WP_057827328.1 | -
Phosphoribosylglycinamide synthase | ATP + Glycine + 5-Phospho-beta-D-ribosylamine <-> ADP + N1-(5-Phospho-D-ribosyl)glycinamide + H+ + Phosphate | cytosol | 6.3.4.13 | WP_057827332.1 | -
Phosphoribosylglycinamide formyltransferase | 10-Formyltetrahydrofolate + N1-(5-Phospho-D-ribosyl)glycinamide <-> N2-Formyl-N1-(5-phospho-D-ribosyl)glycinamide + H+ + 5,6,7,8-Tetrahydrofolate | cytosol | 2.1.2.2 | WP_057827330.1 | -
Phosphoribosylformylglycinamidine synthase | ATP + N2-Formyl-N1-(5-phospho-D-ribosyl)glycinamide + L-Glutamine + H2O -> ADP + 2-(Formamido)-N1-(5-phospho-D-ribosyl)acetamidine + L-Glutamate + H+ + Phosphate | cytosol | 6.3.5.3 | WP_057827327.1 | -
Phosphoribosylaminoimidazole synthase | ATP + 2-(Formamido)-N1-(5-phospho-D-ribosyl)acetamidine -> ADP + 5-amino-1-(5-phospho-D-ribosyl)imidazole + 2 H+ + Phosphate | cytosol | 6.3.3.1 | WP_057827329.1 | -
Phosphoribosylaminoimidazole carboxylase | 5-amino-1-(5-phospho-D-ribosyl)imidazole + ATP + Bicarbonate -> 5-phosphoribosyl-5-carboxyaminoimidazole + ADP + H+ + Phosphate | cytosol | 6.3.4.18 | WP_057827324.1 | -
Phosphoribosylaminoimidazolecarboxamide formyltransferase | 10-Formyltetrahydrofolate + 5-Amino-1-(5-Phospho-D-ribosyl)imidazole-4-carboxamide <-> 5-Formamido-1-(5-phospho-D-ribosyl)imidazole-4-carboxamide + 5,6,7,8-Tetrahydrofolate | cytosol | 2.1.2.3 | WP_057827331.1 | -
Orotidine-5'-phosphate decarboxylase | H+ + Orotidine 5'-phosphate -> CO2 + UMP | cytosol | 4.1.1.23 | WP_057827538.1 | -
Phosphoribosylaminoimidazolesuccinocarboxamide synthase | 5-amino-1-(5-phospho-D-ribosyl)imidazole-4-carboxylate + L-Aspartate + ATP -> (S)-2-[5-Amino-1-(5-phospho-D-ribosyl)imidazole-4-carboxamido]succinate + ADP + H+ + Phosphate | cytosol | 6.3.2.6 | WP_057827325.1 | -
Adenylosuccinate lyase | (S)-2-[5-Amino-1-(5-phospho-D-ribosyl)imidazole-4-carboxamido]succinate <-> 5-Amino-1-(5-Phospho-D-ribosyl)imidazole-4-carboxamide + Fumarate | cytosol | 4.3.2.2 | WP_057827141.1 | -
Adenylsuccinate lyase | N6-(1,2-Dicarboxyethyl)-AMP <-> AMP + Fumarate | cytosol | 4.3.2.2 | WP_057827141.1 | -
Adenylosuccinate synthase | L-Aspartate + GTP + IMP -> N6-(1,2-Dicarboxyethyl)-AMP + GDP + 2 H+ + Phosphate | cytosol | 6.3.4.4 | WP_057827142.1 | -
Guanylate kinase  GMPdATP | DATP + GMP <-> DADP + GDP | cytosol | 2.7.4.8 | WP_057827077.1 or WP_057827918.1 | -
GMP reductase | GMP + 2 H+ + NADPH -> IMP + NADP+ + Ammonium | cytosol | 1.7.1.7 | WP_057827040.1 | -
IMP dehydrogenase | H2O + IMP + NAD+ -> H+ + NADH + Xanthosine 5'-phosphate | cytosol | 1.1.1.205 | WP_057826599.1 | -
GMP synthase | ATP + Ammonium + Xanthosine 5'-phosphate -> AMP + GMP + 2 H+ + Diphosphate | cytosol | 6.3.5.2 | WP_057827477.1 | -
GMP synthase | ATP + L-Glutamine + H2O + Xanthosine 5'-phosphate -> AMP + L-Glutamate + GMP + 2 H+ + Diphosphate | cytosol | 6.3.5.2 | WP_057827069.1 or WP_057827477.1 or WP_057827737.1 | -

Subsystem: Purine and Pyrimidine Biosynthesis